Organism: Punica granatum
Source: MapMan bin assignment (PLAZA 5.0)

Genes assigned to this bin (1):
- PGR004G2600

MapMan bin: Cytoskeleton organisation > actin and tubulin folding > Prefoldin co-chaperone complex > component PFD4
Identifier: 20.3.2.4
Parent bin: Cytoskeleton organisation > actin and tubulin folding > Prefoldin co-chaperone complex
